Organism: Phasianus colchicus. Proteins placed by automatic annotation (unreviewed entries).

Sub-pathway: D-fructose 6-phosphate from N-acetylneuraminate
Step 4 of 5: N-acetylglucosamine-6-phosphate deacetylase (EC 3.5.1.25). Genes: AMDHD2 (A0A669PJD9)
  N-acetyl-D-glucosamine 6-phosphate + H2O = D-glucosamine 6-phosphate + acetate [RHEA:22936]

Pathway: N-acetylneuraminate degradation (amino-sugar metabolism) in Phasianus colchicus.
